A KEGG organism pathway
Organism: Carnobacterium inhibens (Prokaryotes > Bacteria > Bacilli > Carnobacterium)
Genes are placed on KEGG's reference pathway by orthology. The organism may not use every step.

Reaction sequence 1:
Step 1: GDP-mannose => GDP-4-dehydro-6-deoxy-D-mannose. GDP-mannose <=> GDP-4-dehydro-6-deoxy-D-mannose + H2O (R00888, EC 4.2.1.47). Catalysed by GDPmannose 4,6-dehydratase: Q783_06915.
Step 2: GDP-4-dehydro-6-deoxy-D-mannose => GDP-L-fucose. GDP-L-fucose + NADP+ <=> GDP-4-dehydro-6-deoxy-D-mannose + NADPH + H+ (R05692, EC 1.1.1.271). Catalysed by GDP-L-fucose synthase: Q783_06910.

Reaction sequence 2 (genes listed for only part of it):
Step 1: D-Fructose 6-phosphate <=> D-Mannose 6-phosphate. D-Mannose 6-phosphate <=> D-Fructose 6-phosphate (R00772, EC 5.3.1.8). Catalysed by mannose-6-phosphate isomerase: Q783_07845.
Step 2: D-Mannose 6-phosphate <=> D-Mannose 1-phosphate. Reaction R01818. No gene is listed for this step.
Step 3: D-Mannose 1-phosphate => GDP-mannose. GTP + D-Mannose 1-phosphate <=> Diphosphate + GDP-mannose (R00885, EC 2.7.7.13). Catalysed by mannose-1-phosphate guanylyltransferase: Q783_06900.

Further reactions:
* D-Fructose => D-Fructose 6-phosphate. ATP + D-Fructose <=> ADP + D-Fructose 6-phosphate (R00760, EC 2.7.1.4). Catalysed by fructokinase: Q783_08960.
* D-Fructose 6-phosphate => D-Fructose 1,6-bisphosphate. ATP + D-Fructose 6-phosphate <=> ADP + D-Fructose 1,6-bisphosphate (R00756, EC 2.7.1.11). Catalysed by 6-phosphofructokinase 1: Q783_04560.
* D-Fructose 1,6-bisphosphate => D-Fructose 6-phosphate. D-Fructose 1,6-bisphosphate + H2O <=> D-Fructose 6-phosphate + Orthophosphate (R00762, EC 3.1.3.11). Catalysed by fructose-1,6-bisphosphatase III: Q783_01605.
* D-Fructose 1,6-bisphosphate <=> D-Glyceraldehyde 3-phosphate. D-Fructose 1,6-bisphosphate <=> Glycerone phosphate + D-Glyceraldehyde 3-phosphate (R01068, EC 4.1.2.13). Catalysed by fructose-bisphosphate aldolase, class I: Q783_09535.
* D-Glyceraldehyde 3-phosphate <=> Glycerone phosphate (R01015, EC 5.3.1.1). Catalysed by triosephosphate isomerase (TIM): Q783_01545.
* D-Fructose 1-phosphate <=> Glycerone phosphate + D-Glyceraldehyde (R02568, EC 4.1.2.13). Catalysed by fructose-bisphosphate aldolase, class I: Q783_09535.
* D-Fructose 1-phosphate => D-Fructose 1,6-bisphosphate. ATP + D-Fructose 1-phosphate <=> ADP + D-Fructose 1,6-bisphosphate (R13203, EC 2.7.1.56). Catalysed by 1-phosphofructokinase: Q783_05745, Q783_09455.
* D-Fructose => D-Fructose 1-phosphate. Protein N(pi)-phospho-L-histidine + D-Fructose <=> Protein histidine + D-Fructose 1-phosphate (R03232, EC 2.7.1.202). Catalysed by fructose PTS system EIIBC or EIIC component: Q783_05750.
* D-Mannose => D-Mannose 6-phosphate. Protein N(pi)-phospho-L-histidine + D-Mannose <=> Protein histidine + D-Mannose 6-phosphate (R02630, EC 2.7.1.191). Catalysed by mannose PTS system EIIAB component: Q783_02000, Q783_01565; mannose PTS system EIIC component: Q783_02005; mannose PTS system EIID component: Q783_02010.
* D-Sorbitol => Sorbitol 6-phosphate. Protein N(pi)-phospho-L-histidine + D-Sorbitol <=> Protein histidine + Sorbitol 6-phosphate (R05820, EC 2.7.1.198). Catalysed by glucitol/sorbitol PTS system EIIA component: Q783_07895.
* D-Mannitol 1-phosphate <=> D-Fructose 6-phosphate. D-Mannitol 1-phosphate + NAD+ <=> D-Fructose 6-phosphate + NADH + H+ (R00758, EC 1.1.1.17). Catalysed by mannitol-1-phosphate 5-dehydrogenase: Q783_06590.
* Mannitol => D-Mannitol 1-phosphate. Protein N(pi)-phospho-L-histidine + Mannitol <=> Protein histidine + D-Mannitol 1-phosphate (R02704, EC 2.7.1.197). Catalysed by mannitol PTS system EIIA component: Q783_09570; mannitol PTS system EIICBA or EIICB component: Q783_09580.

The pathway described above: Fructose and mannose metabolism - Carnobacterium inhibens
KEGG pathway caw00051
Class: Metabolism > Carbohydrate metabolism

Modules complete in this genome:
* GDP-L-Fuc biosynthesis, GDP-Man => GDP-L-Fuc (M01016)
